MapMan bin: Protein biosynthesis > aminoacyl-tRNA synthetase activities > phenylalanine-tRNA ligase heterodimer
Species: Oryza sativa ssp. japonica
Database: MapMan bin assignment (PLAZA 5.0)
Identifier: 17.2.16
Parent bin: Protein biosynthesis > aminoacyl-tRNA synthetase activities
Child terms with annotated genes: Protein biosynthesis > aminoacyl-tRNA synthetase activities > phenylalanine-tRNA ligase heterodimer > subunit alpha (1); Protein biosynthesis > aminoacyl-tRNA synthetase activities > phenylalanine-tRNA ligase heterodimer > subunit beta (1)

Protein biosynthesis > aminoacyl-tRNA synthetase activities > phenylalanine-tRNA ligase heterodimer > subunit alpha (1):
LOC4348566

Protein biosynthesis > aminoacyl-tRNA synthetase activities > phenylalanine-tRNA ligase heterodimer > subunit beta (1):
LOC4339585
